Pathway: Steroid degradation - Formosa sp. Hel1_33_131
KEGG pathway for00984
Organism: Formosa sp. Hel1_33_131 (Prokaryotes > Bacteria > Bacteroidota > Formosa)
Derived from the reference map by orthology, which does not show that the pathway is active here.
Class: Metabolism > Xenobiotics biodegradation and metabolism

Reactions
- 3-[(3aS,4S,5R,7aS)-5-Hydroxy-7a-methyl-1-oxooctahydro-1H-inden-4-yl]-3-oxopropanoyl-CoA => Acetyl-CoA + (3aS,4S,5R,7aS)-5-Hydroxy-7a-methyl-1-oxooctahydro-1H-indene-4-carboxyl-CoA. 3-[(3aS,4S,5R,7aS)-5-Hydroxy-7a-methyl-1-oxooctahydro-1H-inden-4-yl]-3-oxopropanoyl-CoA + CoA <=> (3aS,4S,5R,7aS)-5-Hydroxy-7a-methyl-1-oxooctahydro-1H-indene-4-carboxyl-CoA + Acetyl-CoA (R13479, EC 2.3.1.16). Catalysed by acetyl-CoA acyltransferase: FORMB_23670.
- 9-Carboxy-6-methyl-3,7-dioxononanoyl-CoA => Acetyl-CoA + 7-Carboxy-4-methyl-5-oxoheptanoyl-CoA. 9-Carboxy-6-methyl-3,7-dioxononanoyl-CoA + CoA <=> 7-Carboxy-4-methyl-5-oxoheptanoyl-CoA + Acetyl-CoA (R13483, EC 2.3.1.16). Catalysed by acetyl-CoA acyltransferase: FORMB_23670.
- 3,24-Dioxocholest-4-en-26-oyl-CoA => Propanoyl-CoA + 3-Oxochol-4-en-24-oyl-CoA. 3,24-Dioxocholest-4-en-26-oyl-CoA + CoA <=> 3-Oxochol-4-en-24-oyl-CoA + Propanoyl-CoA (R13467, EC 2.3.1.16). Catalysed by acetyl-CoA acyltransferase: FORMB_23670.
- 3,22-Dioxochol-4-en-24-oyl-CoA => Acetyl-CoA + 3-Oxopregnene-20-carboxyl-CoA. 3,22-Dioxochol-4-en-24-oyl-CoA + CoA <=> 3-Oxopregnene-20-carboxyl-CoA + Acetyl-CoA (R13471, EC 2.3.1.16). Catalysed by acetyl-CoA acyltransferase: FORMB_23670.
